L-proline biosynthesis in Runella defluvii

Class: Amino-acid biosynthesis. Proteins placed by automatic annotation (unreviewed entries).

Sub-pathway: L-glutamate 5-semialdehyde from L-glutamate
Step 2 of 2: glutamate-5-semialdehyde dehydrogenase (EC 1.2.1.41). Genes: proA (FHS57_001435, A0A7W5ZHT4)
  L-glutamate 5-semialdehyde + phosphate + NADP(+) = L-glutamyl 5-phosphate + NADPH + H(+) [RHEA:19541]

Sub-pathway: L-proline from L-glutamate 5-semialdehyde
Step 1 of 1: pyrroline-5-carboxylate reductase (EC 1.5.1.2). Genes: proC (FHS57_001448, A0A7W5ZKF6)
  L-proline + NAD(+) = (S)-1-pyrroline-5-carboxylate + NADH + 2 H(+) [RHEA:14105]
  L-proline + NADP(+) = (S)-1-pyrroline-5-carboxylate + NADPH + 2 H(+) [RHEA:14109]

Not placed at a step:
Other members. Genes: FHS57_002515 (A0A7W5ZKR4)
